glutamine degradation I

Organism: Streptococcus pneumoniae TIGR4
Source: SPNE170187Cyc 17.0 (computationally predicted pathway/genome database)

Reaction steps:
1. L-glutamine + H2O => H+ + L-glutamate + ammonia (EC 3.5.1.2; GLUTAMIN-RXN)
   enzyme: carbamoyl phosphate synthase small subunit, encoded by SP_1276; located in cytoplasm
   enzyme: carbamoyl phosphate synthase large subunit, encoded by carB (SP_1275); located in cytoplasm
   enzyme: pyridoxal biosynthesis lyase PdxS, encoded by SP_1468; located in cytoplasm

Genes (3): SP_1276, carB, SP_1468

Identifier: GLUTAMINDEG-PWY
Synonyms: glutamine - glutamate pathway I; glutamine degradation IV
Pathway class: Glutamine Degradation
Evidence: computational
